Pyridoxal 5'-phosphate salvage in Oxalicibacterium faecigallinarum

Class: Cofactor metabolism. Proteins placed by automatic annotation (unreviewed entries).

Sub-pathway: pyridoxal 5'-phosphate from pyridoxine 5'-phosphate
Step 1 of 1: pyridoxal 5'-phosphate synthase (EC 1.4.3.5). Genes: pdxH (GCM10008066_14620, A0A8J3AY91)
  pyridoxine 5'-phosphate + O2 = pyridoxal 5'-phosphate + H2O2 [RHEA:15149]
  pyridoxamine 5'-phosphate + O2 + H2O = pyridoxal 5'-phosphate + H2O2 + NH4(+) [RHEA:15817]
